MapMan bin: Protein modification > phosphorylation > CMGC protein kinase superfamily > protein kinase (GSK)
Species: Zea mays
Database: MapMan bin assignment (MapMan store resource 537)
Identifier: 18.4.3.4
Parent bin: Protein modification > phosphorylation > CMGC protein kinase superfamily

Genes assigned to this bin (14):
- LOC100282757 (shaggy-related protein kinase eta)
- LOC100282499 (glycogen synthase kinase-3 MsK-3)
- LOC103639636 (shaggy-related protein kinase alpha)
- LOC103655927 (shaggy-related protein kinase alpha)
- LOC103641344 (shaggy-related protein kinase alpha-like)
- Zm00001d039730
- LOC100193185 (putative glycogen synthase kinase family protein)
- LOC100273692 (uncharacterized LOC100273692)
- LOC100283734 (uncharacterized LOC100283734)
- LOC100191610 (uncharacterized LOC100191610)
- LOC103637127 (shaggy-related protein kinase alpha-like)
- LOC100283610 (shaggy-related protein kinase eta)
- LOC100192496 (putative glycogen synthase kinase family protein)
- Zm00001d012869
